# RNA processing > messenger ribonucleoparticle (mRNP) export > TREX-2 mRNP trafficking complex

Organism: Utricularia gibba
Source: MapMan bin assignment (PLAZA 5.0)

RNA processing > messenger ribonucleoparticle (mRNP) export > TREX-2 mRNP trafficking complex > scaffold component GANP/SAC3 (3):
- unitig_26.g9493
- unitig_749.g14014
- unitig_748.g8565

RNA processing > messenger ribonucleoparticle (mRNP) export > TREX-2 mRNP trafficking complex > component PCID2/Thp1 (1):
unitig_748.g7306

RNA processing > messenger ribonucleoparticle (mRNP) export > TREX-2 mRNP trafficking complex > centrin component CEN1/2 (1):
- unitig_899.g14976

RNA processing > messenger ribonucleoparticle (mRNP) export > TREX-2 mRNP trafficking complex > component DSS1/Sem1 (2):
unitig_26.g9627, unitig_749.g13471

Identifier: 16.10.2
Parent bin: RNA processing > messenger ribonucleoparticle (mRNP) export
Child terms with annotated genes: RNA processing > messenger ribonucleoparticle (mRNP) export > TREX-2 mRNP trafficking complex > scaffold component GANP/SAC3 (3); RNA processing > messenger ribonucleoparticle (mRNP) export > TREX-2 mRNP trafficking complex > component PCID2/Thp1 (1); RNA processing > messenger ribonucleoparticle (mRNP) export > TREX-2 mRNP trafficking complex > centrin component CEN1/2 (1); RNA processing > messenger ribonucleoparticle (mRNP) export > TREX-2 mRNP trafficking complex > component DSS1/Sem1 (2)
